# Carotenoid biosynthesis - Streptomyces aureoverticillatus
KEGG pathway saov00906
Organism: Streptomyces aureoverticillatus (Prokaryotes > Bacteria > Actinomycetota > Streptomyces)
Genes are placed on KEGG's reference pathway by orthology. The organism may not use every step.
Class: Metabolism > Metabolism of terpenoids and polyketides

## Reactions
* Geranylgeranyl diphosphate => Prephytoene diphosphate. 2 Geranylgeranyl diphosphate <=> Diphosphate + Prephytoene diphosphate (R02065, EC 2.5.1.32). Catalysed by 15-cis-phytoene synthase: hpnD (G3H79_04610).
* Prephytoene diphosphate => 15-cis-Phytoene. Prephytoene diphosphate <=> Diphosphate + 15-cis-Phytoene (R04218, EC 2.5.1.32). Catalysed by 15-cis-phytoene synthase: hpnD.
* Prephytoene diphosphate => 15-cis-Phytoene. Prephytoene diphosphate <=> all-trans-Phytoene + Diphosphate (R07270, EC 2.5.1.32). Catalysed by 15-cis-phytoene synthase: hpnD.
